Vitamin B6 metabolism - Vibrio pelagius
KEGG pathway vpg00750
Organism: Vibrio pelagius (Prokaryotes > Bacteria > other Gammaproteobacteria > Vibrio)
Projected from a reference pathway through KEGG orthologs, so not all of it need apply to this organism.
Class: Metabolism > Metabolism of cofactors and vitamins

## Pyridoxal phosphate biosynthesis, erythrose-4P => pyridoxal-P (module M00124, complete in this genome)
Step 1: D-Erythrose 4-phosphate <=> 4-Phospho-D-erythronate. D-Erythrose 4-phosphate + NAD+ + H2O <=> 4-Phospho-D-erythronate + NADH + H+ (R01825, EC 1.2.1.72). Catalysed by D-erythrose 4-phosphate dehydrogenase: epd (LZI70_09195).
Step 2: 4-Phospho-D-erythronate <=> 2-Oxo-3-hydroxy-4-phosphobutanoate. 4-Phospho-D-erythronate + NAD+ <=> 2-Oxo-3-hydroxy-4-phosphobutanoate + NADH + H+ (R04210, EC 1.1.1.290). Catalysed by erythronate-4-phosphate dehydrogenase: LZI70_11335.
Step 3: 2-Oxo-3-hydroxy-4-phosphobutanoate <=> O-Phospho-4-hydroxy-L-threonine. O-Phospho-4-hydroxy-L-threonine + 2-Oxoglutarate <=> 2-Oxo-3-hydroxy-4-phosphobutanoate + L-Glutamate (R05085, EC 2.6.1.52). Catalysed by phosphoserine aminotransferase: serC (LZI70_13055).
Step 4: O-Phospho-4-hydroxy-L-threonine => 2-Amino-3-oxo-4-phosphonooxybutyrate. O-Phospho-4-hydroxy-L-threonine + NAD+ <=> 2-Amino-3-oxo-4-phosphonooxybutyrate + NADH + H+ (R05681, EC 1.1.1.262). Catalysed by 4-hydroxythreonine-4-phosphate dehydrogenase: pdxA (LZI70_05165).
Step 5: 2-Amino-3-oxo-4-phosphonooxybutyrate => 3-Amino-2-oxopropyl phosphate. 2-Amino-3-oxo-4-phosphonooxybutyrate <=> 3-Amino-2-oxopropyl phosphate + CO2 (R07406, EC 1.1.1.262). Catalysed by 4-hydroxythreonine-4-phosphate dehydrogenase: pdxA.
Step 6: 3-Amino-2-oxopropyl phosphate => Pyridoxine phosphate. 3-Amino-2-oxopropyl phosphate + 1-Deoxy-D-xylulose 5-phosphate <=> Pyridoxine phosphate + Orthophosphate + 2 H2O (R05838, EC 2.6.99.2). Catalysed by pyridoxine 5-phosphate synthase: pdxJ (LZI70_09345).
Step 7: Pyridoxine phosphate => Pyridoxal phosphate. Pyridoxine phosphate + Oxygen <=> Hydrogen peroxide + Pyridoxal phosphate (R00278, EC 1.4.3.5). Catalysed by pyridoxamine 5'-phosphate oxidase: pdxH (LZI70_19200).

## Further reactions
* O-Phospho-4-hydroxy-L-threonine => 4-Hydroxy-L-threonine. O-Phospho-4-hydroxy-L-threonine + H2O <=> 4-Hydroxy-L-threonine + Orthophosphate (R05086, EC 4.2.3.1). Catalysed by threonine synthase: thrC (LZI70_04600).
* Pyridoxal => Pyridoxal phosphate. ATP + Pyridoxal <=> ADP + Pyridoxal phosphate (R00174, EC 2.7.1.35). Catalysed by pyridoxine kinase: pdxY (LZI70_16820).
* Pyridoxine <=> Pyridoxal. Pyridoxine + Oxygen <=> Pyridoxal + Hydrogen peroxide (R01711, EC 1.4.3.5). Catalysed by pyridoxamine 5'-phosphate oxidase: pdxH.
* Pyridoxine => Pyridoxine phosphate. ATP + Pyridoxine <=> ADP + Pyridoxine phosphate (R01909, EC 2.7.1.35). Catalysed by pyridoxine kinase: pdxY.
* Pyridoxamine phosphate => Pyridoxal phosphate. Pyridoxamine phosphate + H2O + Oxygen <=> Pyridoxal phosphate + Ammonia + Hydrogen peroxide (R00277, EC 1.4.3.5). Catalysed by pyridoxamine 5'-phosphate oxidase: pdxH.
* Pyridoxamine <=> Pyridoxal. Pyridoxamine + H2O + Oxygen <=> Pyridoxal + Ammonia + Hydrogen peroxide (R01710, EC 1.4.3.5). Catalysed by pyridoxamine 5'-phosphate oxidase: pdxH.
* Pyridoxamine => Pyridoxamine phosphate. ATP + Pyridoxamine <=> ADP + Pyridoxamine phosphate (R02493, EC 2.7.1.35). Catalysed by pyridoxine kinase: pdxY.

## Modules complete in this genome
* Pyridoxal phosphate biosynthesis, erythrose-4P => pyridoxal-P (M00124)
